Organism: Streptomyces bungoensis. Proteins placed by automatic annotation (unreviewed entries).

Sub-pathway: L-serine from 3-phospho-D-glycerate
Step 1 of 3: phosphoglycerate dehydrogenase (EC 1.1.1.95); 2-oxoglutarate reductase (EC 1.1.1.399). Genes: AQJ66_23055 (A0A124I2X2)
  (2R)-3-phosphoglycerate + NAD(+) = 3-phosphooxypyruvate + NADH + H(+) [RHEA:12641]
  (R)-2-hydroxyglutarate + NAD(+) = 2-oxoglutarate + NADH + H(+) [RHEA:49612]
Step 2 of 3: phosphoserine transaminase (EC 2.6.1.52). Genes: serC (AQJ66_08500, A0A117RFC6)
  O-phospho-L-serine + 2-oxoglutarate = 3-phosphooxypyruvate + L-glutamate [RHEA:14329]
  4-(phosphooxy)-L-threonine + 2-oxoglutarate = (R)-3-hydroxy-2-oxo-4-phosphooxybutanoate + L-glutamate [RHEA:16573]
Step 3 of 3: phosphoserine phosphatase (EC 3.1.3.3). Genes: AQJ66_31145 (A0A117R9M0)
  O-phospho-D-serine + H2O = D-serine + phosphate [RHEA:24873]
  O-phospho-L-serine + H2O = L-serine + phosphate [RHEA:21208]

Pathway: L-serine biosynthesis (amino-acid biosynthesis) in Streptomyces bungoensis.
